Organism: Janibacter alkaliphilus. Proteins placed by automatic annotation (unreviewed entries).

Sub-pathway: AMP from IMP
Step 1 of 2: adenylosuccinate synthase (EC 6.3.4.4). Genes: purA (BJY28_001314, A0A852XEC5)
  IMP + L-aspartate + GTP = N(6)-(1,2-dicarboxyethyl)-AMP + GDP + phosphate + 2 H(+) [RHEA:15753]
Step 2 of 2: adenylosuccinate lyase (EC 4.3.2.2). Genes: BJY28_000640 (A0A852XCF8)
  N(6)-(1,2-dicarboxyethyl)-AMP = fumarate + AMP [RHEA:16853]
  (2S)-2-[5-amino-1-(5-phospho-beta-D-ribosyl)imidazole-4-carboxamido]succinate = 5-amino-1-(5-phospho-beta-D-ribosyl)imidazole-4-carboxamide + fumarate [RHEA:23920]

Pathway: AMP biosynthesis via de novo pathway (purine metabolism) in Janibacter alkaliphilus.
